Target: Thumpd2
Organism: Mus musculus (translated from human by orthology)
Evidence: text mining, prediction, high-throughput screens or automatic expansion of pathway diagrams; not curated as such by hand
Identifier: Q9CZB3
Protein name: U6 snRNA (guanine-N(2))-methyltransferase THUMPD2

Text-mined or predicted regulation:
1. Transcription factors without a cited paper, each regulates transcription of Thumpd2: Cebpa, Ctcf, E2f4, Esr1, Fos, Foxa1, Gata3, Prdm14, Stat1, Tp53 [PAZAR, DoRothEA confidence D]; Mitf [HOCOMOCO, JASPAR, PAZAR, DoRothEA confidence C]; Usf1 [ENCODE-proximal]